# External stimuli response > drought > stomatal closure signalling > calcium sensor (CAS)

Organism: Manihot esculenta
Source: MapMan bin assignment (MapMan store resource 540)

Genes assigned to this bin (2):
- LOC110614511 (calcium sensing receptor, chloroplastic)
- LOC110619376 (calcium sensing receptor, chloroplastic)

Identifier: 26.5.1.2
Parent bin: External stimuli response > drought > stomatal closure signalling
